Brast02G153700 targets
Brachypodium stacei, PlantRegMap

Method: promoter scan with the factor's binding motif, no further support

Genes with the motif in their promoter (148):
Brast02G386100, Brast10G157600, Brast08G038100, Brast07G160500, Brast05G274100, Brast01G125500, Brast02G067100, Brast04G083900, Brast04G160100, Brast04G134300, Brast01G004400, Brast08G137600, Brast06G055400, Brast02G075500, Brast10G103300, Brast02G234200, Brast02G069700, Brast01G255000, Brast06G066000, Brast02G313800, Brast08G180500, Brast05G219100, Brast08G078400, Brast05G156400, Brast02G359200,
Brast05G260400, Brast04G226300, Brast04G187700, Brast01G348500, Brast07G090200, Brast01G128900, Brast02G163300, Brast02G027600, Brast09G233400, Brast02G105600, Brast07G055200, Brast02G228000, Brast04G063900, Brast02G163200, Brast07G225700, Brast02G366900, Brast07G034600, Brast10G172900, Brast08G213600, Brast01G365100, Brast03G078500, Brast01G210900, Brast08G148400, Brast01G359800, Brast04G046900,
Brast07G096300, Brast08G220900, Brast04G328800, Brast05G244100, Brast02G202900, Brast03G210600, Brast09G069000, Brast07G061100, Brast05G175200, Brast09G007100, Brast03G181200, Brast08G001800, Brast02G103300, Brast05G152200, Brast04G197300, Brast10G004300, Brast02G212000, Brast03G127500, Brast07G036600, Brast05G050100, Brast04G268800, Brast01G392400, Brast04G156600, Brast03G074000, Brast07G208900,
Brast05G200200, Brast05G297000, Brast04G094700, Brast10G041600, Brast08G081300, Brast09G138900, Brast02G301500, Brast07G149700, Brast05G117700, Brast04G238100, Brast06G075200, Brast08G031200, Brast06G238900, Brast02G267300, Brast01G375400, Brast04G266100, Brast07G225600, Brast07G093600, Brast07G219600, Brast06G018800, Brast02G354400, Brast08G108800, Brast03G172500, Brast03G133300, Brast01G340400,
Brast05G220300, Brast08G006800, Brast08G115800, Brast01G069100, Brast02G160700, Brast06G149500, Brast07G103300, Brast02G315800, Brast06G239400, Brast05G104800, Brast05G282600, Brast02G217300, Brast02G139800, Brast08G116200, Brast08G210400, Brast02G153300, Brast08G067500, Brast07G118400, Brast04G051300, Brast06G151500, Brast02G383800, Brast08G102000, Brast07G096000, Brast06G083300, Brast09G256400,
Brast05G119300, Brast09G154500, Brast08G207000, Brast06G075600, Brast05G250700, Brast09G160700, Brast06G183800, Brast01G164100, Brast02G194000, Brast03G284400, Brast05G149200, Brast03G235000, Brast08G228000, Brast03G299400, Brast06G065900, Brast10G059700, Brast02G352800, Brast08G165200, Brast07G182700, Brast02G012400, Brast10G127900, Brast10G040700, Brast10G014300
